MapMan bin: Protein translocation > mitochondrion > outer mitochondrion membrane TOM translocation system > component Tom22
Species: Carpinus fangiana
Database: MapMan bin assignment (PLAZA 5.0)
Identifier: 23.2.1.4
Parent bin: Protein translocation > mitochondrion > outer mitochondrion membrane TOM translocation system

Genes assigned to this bin (3):
- Cfa002479
- Cfa014780
- Cfa021012
